Isopentenyl diphosphate biosynthesis via DXP pathway in Paucilactobacillus wasatchensis

Class: Isoprenoid biosynthesis. Proteins placed by automatic annotation (unreviewed entries).

Sub-pathway: isopentenyl diphosphate from 1-deoxy-D-xylulose 5-phosphate
Step 3 of 6: 4-(cytidine 5'-diphospho)-2-C-methyl-D-erythritol kinase (EC 2.7.1.148). Genes: ispE (WDC_0214, A0A0D1ABV4)
  4-CDP-2-C-methyl-D-erythritol + ATP = 4-CDP-2-C-methyl-D-erythritol 2-phosphate + ADP + H(+) [RHEA:18437]
